EMBL GEMs Halarsenatibacter silvermanii SLAS 1: Lipopolysaccharide Biosynthesis / Recycling
Organism: Halarsenatibacter silvermanii SLAS 1
43 reactions and 20 genes.
The model file names no subsystems; reactions are grouped by the subsystem or pathway that their identifiers have in BiGG, VMH, KEGG or MetaCyc, so a group may be only a fragment of its pathway.

1. 3-deoxy -D-manno-octulosonic -acid 8-phosphate synthase (KDOPS), EC 2.5.1.55
   D-Arabinose 5-phosphate + H2O + Phosphoenolpyruvate → 3-Deoxy-D-manno-octulosonate 8-phosphate + Phosphate  (cytosol)
   Genes: WP_089757932.1

2. 3-deoxy-manno-octulosonate-8-phosphatase (KDOPP), EC 3.1.3.45
   H2O + 3-Deoxy-D-manno-octulosonate 8-phosphate → 3-Deoxy-D-manno-2-octulosonate + Phosphate  (cytosol)

3. 3-deoxy-manno-octulosonate cytidylyltransferase (KDOCT2), EC 2.7.7.38
   CTP + 3-Deoxy-D-manno-2-octulosonate → CMP-3-deoxy-D-manno-octulosonate + Diphosphate  (cytosol)
   Genes: WP_089757934.1

4. 3-deoxy-D-manno-octulosonic acid transferase (MOAT), EC 2.4.99.12
   CMP-3-deoxy-D-manno-octulosonate + 2,3,2'3'-Tetrakis(beta-hydroxymyristoyl)-D-glucosaminyl-1,6-beta-D-glucosamine 1,4'-bisphosphate → CMP + H+ + KDO-lipid IV(A)  (cytosol)
   Genes: WP_089757927.1

5. 3-deoxy-D-manno-octulosonic acid transferase (MOAT2), EC 2.4.99.13
   CMP-3-deoxy-D-manno-octulosonate + KDO-lipid IV(A) → CMP + H+ + KDO(2)-lipid IV(A)  (cytosol)
   Genes: WP_089757927.1

6. Endotoxin Synthesis (lauroyl transferase) (EDTXS1), EC 2.3.1.241
   Dodecanoyl-ACP (n-C12:0ACP) + KDO(2)-lipid IV(A) → Acyl carrier protein + KDO(2)-lipid IV(A) with laurate  (cytosol)
   Genes: WP_089757929.1

7. UDP-N-acetylglucosamine acyltransferase (UAGAAT), EC 2.3.1.129
   (R)-3-Hydroxytetradecanoyl-[acyl-carrier protein] + UDP-N-acetyl-D-glucosamine ⇌ Acyl carrier protein + UDP-3-O-(3-hydroxytetradecanoyl)-N-acetylglucosamine  (cytosol)
   Genes: WP_089759323.1 or (WP_089759323.1 and WP_089760201.1)

8. UDP-2-N-acetylglucose-2,3-diamine acyltransferase (UAGAATN)
   (R)-3-Hydroxytetradecanoyl-[acyl-carrier protein] + UDP-2-N-acetylglucose-2,3-diamine ⇌ Acyl carrier protein + H+ + UDP-3-N-(3-hydroxytetradecanoyl)-2-N-acetylglucosediamine  (cytosol)
   Genes: WP_089759323.1

9. UDP-3-N-2-N-acetylglucosediamine deacetylase (UHGADAN)
   H2O + UDP-3-N-(3-hydroxytetradecanoyl)-2-N-acetylglucosediamine → Acetate + UDP-3-N-(3-hydroxytetradecanoyl)-glucose-2,3-diamine  (cytosol)

10. UDP-3-N-(3-hydroxymyristoyl)glucosediamine 2-N-acyltransferase (U23GAATN)
   (R)-3-Hydroxytetradecanoyl-[acyl-carrier protein] + UDP-3-N-(3-hydroxytetradecanoyl)-glucose-2,3-diamine → Acyl carrier protein + H+ + UDP-2,3-bis(3-hydroxytetradecanoyl)glucosediamine  (cytosol)
   Genes: WP_089757839.1

11. Lipid A disaccaride synthase (glucosediaminyl) (LPADSSN)
   2,3-Bis(3-hydroxytetradecanoyl)-beta-D-glucosediamine 1-phosphate + UDP-2,3-bis(3-hydroxytetradecanoyl)glucosediamine → H+ + UDP + Lipid A Disaccharide (glucosediaminyl)  (cytosol)
   Genes: WP_089757830.1

12. Tetraacyldisaccharide 4'kinase (glucosediaminyl) (TDSKN)
   ATP + Lipid A Disaccharide (glucosediaminyl) → ADP + H+ + 2,3,2'3'-Tetrakis(beta-hydroxymyristoyl)-D-glucosaminyl-1,6-beta-D-glucosediaminyl 1,4'-bisphosphate  (cytosol)
   Genes: WP_089757936.1

13. 3-deoxy-D-manno-octulosonic acid transferase (glucosediaminyl) (MOATN)
   CMP-3-deoxy-D-manno-octulosonate + 2,3,2'3'-Tetrakis(beta-hydroxymyristoyl)-D-glucosaminyl-1,6-beta-D-glucosediaminyl 1,4'-bisphosphate → CMP + H+ + KDO-lipid IV(A) (glucosediaminyl)  (cytosol)
   Genes: WP_089757927.1

14. 3-deoxy-D-manno-octulosonic acid transferase (glucosediaminyl) (MOAT2N)
   CMP-3-deoxy-D-manno-octulosonate + KDO-lipid IV(A) (glucosediaminyl) → CMP + H+ + KDO(2)-lipid IV(A) (glucosediaminyl)  (cytosol)
   Genes: WP_089757927.1

15. Endotoxin Synthesis (lauroyl transferase) (glucosediaminyl) (EDTXS1N)
   Dodecanoyl-ACP (n-C12:0ACP) + KDO(2)-lipid IV(A) (glucosediaminyl) → Acyl carrier protein + KDO(2)-lipid IV(A) with laurate (glucosediaminyl)  (cytosol)
   Genes: WP_089757929.1

16. Endotoxin Synthesis (myristoyl transferase) (glucosediaminyl) (EDTXS2N)
   Myristoyl-ACP (n-C14:0ACP) + KDO(2)-lipid IV(A) with laurate (glucosediaminyl) → Acyl carrier protein + KDO(2)-lipid (A) (glucosediaminyl)  (cytosol)

17. Heptosyltransferase I (LPS core synthesis) (glucosediaminyl) (HEPT1N)
   ADP-L-glycero-D-manno-heptose + KDO(2)-lipid (A) (glucosediaminyl) → ADP + H+ + Heptosyl-kdo2-lipidA (glucosediaminyl)  (cytosol)

18. Heptosyltransferase II (LPS core synthesis) (glucosediaminyl) (HEPT2N)
   ADP-L-glycero-D-manno-heptose + Heptosyl-kdo2-lipidA (glucosediaminyl) → ADP + H+ + Heptosyl-heptosyl-kdo2-lipidA (glucosediaminyl)  (cytosol)
   Genes: WP_089757925.1

19. Glucosyltransferase (LPS core synthesis) (glucosediamine) (glucosyl-(1->4Hep1)-heptosyl-(1->3)-heptosyl-(1->5)-kdo2-lipidA) (GLCTR4N)
   UDPglucose + Heptosyl-heptosyl-kdo2-lipidA (glucosediaminyl) → H+ + UDP + Glucosyl-heptosyl-heptosyl-kdo2-lipidA (glucosediamine)  (cytosol)
   Genes: WP_089757920.1

20. Heptosyltransferase (LPS core synthesis) (glucosediamine) (heptosyl-(1->3Hep2)-glucosyl-(1->4Hep1)-heptosyl-(1->3)-heptosyl-(1->5)-kdo2-lipidA) (HEPT5N)
   ADP-L-glycero-D-manno-heptose + Glucosyl-heptosyl-heptosyl-kdo2-lipidA (glucosediamine) → ADP + H+ + Heptosyl-glucosyl-heptosyl-heptosyl-kdo2-lipidA (glucosediamine)  (cytosol)

21. Geobacter metallireucens modelified lipid A transport via ABC system (periplasm) (GM2LIPAabcpp)
   ATP [cytosol] + H2O [cytosol] + Heptosyl-glucosyl-heptosyl-heptosyl-kdo2-lipidA (glucosediamine) [cytosol] → ADP [cytosol] + H+ [cytosol] + Phosphate [cytosol] + Heptosyl-glucosyl-heptosyl-heptosyl-kdo2-lipidA (glucosediamine) [periplasm]
   Genes: WP_089757940.1

22. 4-amino-4-deoxy-L-arabinotransferase (LPS lipid A modification, periplasmic face of membrane)) (LA4NTGM2pp)
   Undecaprenyl phosphate-4-amino-4-deoxy-L-arabinose + Heptosyl-glucosyl-heptosyl-heptosyl-kdo2-lipidA (glucosediamine) → Undecaprenyl phosphate + 4-Amino-4-deoxy-L-arabinose modified core oligosaccharide lipid A (G. metallireducens, variant 2)  (periplasm)

23. G. metallireducens core lipid A transport via ABC system (periplasm to extracellular) (GM2LIPAabctex)
   ATP [cytosol] + H2O [cytosol] + 4-Amino-4-deoxy-L-arabinose modified core oligosaccharide lipid A (G. metallireducens, variant 2) [periplasm] → ADP [cytosol] + H+ [cytosol] + Phosphate [cytosol] + 4-Amino-4-deoxy-L-arabinose modified core oligosaccharide lipid A (G. metallireducens, variant 2) [extracellular space]

24. Undecaprenyl phosphate transport (cytoplasm to periplasm) (UDCPPtppi)
   Undecaprenyl phosphate [periplasm] → Undecaprenyl phosphate [cytosol]

25. UDP-N-2,N-3-di-(3-hydroxyacyl)glucosediamine pyrophosphatase (USHDN)
   H2O + UDP-2,3-bis(3-hydroxytetradecanoyl)glucosediamine → 2 H+ + UMP + 2,3-Bis(3-hydroxytetradecanoyl)-beta-D-glucosediamine 1-phosphate  (cytosol)

26. UDP-3-O-acetylglucosamine deacetylase (UHGADA), EC 3.5.1.108
   H2O + UDP-3-O-(3-hydroxytetradecanoyl)-N-acetylglucosamine → Acetate + UDP-3-O-(3-hydroxytetradecanoyl)-D-glucosamine  (cytosol)
   Genes: WP_089757837.1

27. UDP-3-O-(3-hydroxymyristoyl)glucosamine acyltransferase (U23GAAT), EC 2.3.1.191
   (R)-3-Hydroxytetradecanoyl-[acyl-carrier protein] + UDP-3-O-(3-hydroxytetradecanoyl)-D-glucosamine → Acyl carrier protein + H+ + UDP-2,3-bis(3-hydroxytetradecanoyl)glucosamine  (cytosol)
   Genes: WP_089757839.1

28. Lipid A disaccaride synthase (LPADSS), EC 2.4.1.182
   2,3-Bis(3-hydroxytetradecanoyl)-beta-D-glucosaminyl 1-phosphate + UDP-2,3-bis(3-hydroxytetradecanoyl)glucosamine → H+ + Lipid A Disaccharide + UDP  (cytosol)
   Genes: WP_089757830.1

29. Tetraacyldisaccharide 4'kinase (TDSK), EC 2.7.1.130
   ATP + Lipid A Disaccharide → ADP + H+ + 2,3,2'3'-Tetrakis(beta-hydroxymyristoyl)-D-glucosaminyl-1,6-beta-D-glucosamine 1,4'-bisphosphate  (cytosol)
   Genes: WP_089757936.1

30. UDP-sugar hydrolase (USHD), EC 3.6.1.54
   H2O + UDP-2,3-bis(3-hydroxytetradecanoyl)glucosamine → 2 H+ + 2,3-Bis(3-hydroxytetradecanoyl)-beta-D-glucosaminyl 1-phosphate + UMP  (cytosol)

31. Endotoxin Synthesis (myristoyl transferase) (EDTXS2), EC 2.3.1.243
   KDO(2)-lipid IV(A) with laurate + Myristoyl-ACP (n-C14:0ACP) → Acyl carrier protein + KDO(2)-lipid (A)  (cytosol)

32. Lipid A transport via ABC system (periplasm) (LIPAabcpp)
   ATP [cytosol] + H2O [cytosol] + KDO(2)-lipid (A) [cytosol] → ADP [cytosol] + H+ [cytosol] + Phosphate [cytosol] + KDO(2)-lipid (A) [periplasm]
   Genes: WP_089757940.1 or WP_089761828.1

33. Lipid A transport via vector (periplasm to extracellular) (LIPAtex)
   KDO(2)-lipid (A) [periplasm] → KDO(2)-lipid (A) [extracellular space]

34. Sedoheptulose 7-phosphate isomerase (S7PI), EC 5.3.1.28
   Sedoheptulose 7-phosphate → D-Glycero-D-manno-heptose 7-phosphate  (cytosol)

35. D-glycero-D-manno-heptose 7-phosphate kinase (GMHEPK)
   ATP + D-Glycero-D-manno-heptose 7-phosphate → ADP + D-Glycero-D-manno-heptose 1,7-bisphosphate + H+  (cytosol)
   Genes: WP_089759675.1 or WP_089759709.1 or WP_089761843.1

36. D-glycero-D-manno-heptose 1,7-bisphosphate phosphatase (GMHEPPA)
   D-Glycero-D-manno-heptose 1,7-bisphosphate + H2O → D-Glycero-D-manno-heptose 1-phosphate + Phosphate  (cytosol)
   Genes: WP_089757679.1

37. D-glycero-D-manno-hepose 1-phosphate adenyltransferase (GMHEPAT), EC 2.7.7.70
   ATP + D-Glycero-D-manno-heptose 1-phosphate + H+ → ADP-D-glycero-D-manno-heptose + Diphosphate  (cytosol)
   Genes: WP_089759675.1 or WP_089759709.1 or WP_089761843.1

38. ADP-D-glycero-D-manno-heptose epimerase (AGMHE), EC 5.1.3.20
   ADP-D-glycero-D-manno-heptose → ADP-L-glycero-D-manno-heptose  (cytosol)

39. UDP-N-acetylglucosamine 3-dehydrogenase, NAD-dependent (UACGAMDH)
   Nicotinamide adenine dinucleotide + UDP-N-acetyl-D-glucosamine ⇌ H+ + Nicotinamide adenine dinucleotide - reduced + UDP-2-acetamido-2-deoxy-alpha-D-ribo-hexopyranos-3-ulose  (cytosol)
   Genes: WP_089759325.1

40. UDP-2-acetamido-2-deoxy-alpha-D-ribo-hexopyranos-3-ulose 3-aminotransferase (UACGAMOAT)
   L-Glutamate + UDP-2-acetamido-2-deoxy-alpha-D-ribo-hexopyranos-3-ulose ⇌ 2-Oxoglutarate + UDP-2-N-acetylglucose-2,3-diamine  (cytosol)
   Genes: WP_089759327.1

41. UDP-4''-ketopentose:UDP-4-amino-4-deoxy-L-arabinose aminotransferase (UDPKAAT), EC 2.6.1.87
   L-Glutamate + UDP-4-keto-pyranose ⇌ 2-Oxoglutarate + Uridine 5''-diphospho-{beta}-4-deoxy-4-amino-L-arabinose  (cytosol)

42. UDP-glucuronate C-4'' decarboxylase (UDPGDC), EC 1.1.1.305
   Nicotinamide adenine dinucleotide + UDP-D-glucuronate → CO2 + Nicotinamide adenine dinucleotide - reduced + UDP-4-keto-pyranose  (cytosol)

43. Transport (cytoplasm to periplasm) (ULA4Ntppi)
   Undecaprenyl phosphate-4-amino-4-deoxy-L-arabinose [cytosol] → Undecaprenyl phosphate-4-amino-4-deoxy-L-arabinose [periplasm]

Genes: WP_089757929.1, WP_089757920.1, WP_089757940.1, WP_089759675.1, WP_089759709.1, WP_089761843.1, WP_089757679.1, WP_089757925.1, WP_089757934.1, WP_089757932.1, WP_089761828.1, WP_089757830.1, WP_089757927.1, WP_089757936.1, WP_089757839.1, WP_089759325.1, WP_089759327.1, WP_089759323.1, WP_089760201.1, WP_089757837.1